Organism: Claveliimonas bilis c-25, genome GCF_020892095.1 (Clostridia); 4 of 9 orthologous groups of one pathway present.

- UbiA, 4-hydroxybenzoate polyprenyltransferase (COG0382; EC 2.5.1.39): EUBC25_RS06150 (WP_230107290.1, 330 aa)
  an all-trans-polyprenyl diphosphate + 4-hydroxybenzoate = a 4-hydroxy-3-(all-trans-polyprenyl)benzoate + diphosphate
- UbiD, 3-polyprenyl-4-hydroxybenzoate decarboxylase catalytic subunit (COG0043; EC 4.1.1.98): EUBC25_RS07130 (WP_230107470.1, 495 aa), EUBC25_RS10500 (WP_230105435.1, 489 aa)
  a 4-hydroxy-3-(all-trans-polyprenyl)benzoate + H(+) = a 2-(all-trans-polyprenyl)phenol + CO2
- UbiX, 3-polyprenyl-4-hydroxybenzoate decarboxylase partner subunit (COG0163; EC 2.5.1.129): EUBC25_RS10505 (WP_255682324.1, 198 aa)
  dimethylallyl phosphate + FMNH2 = prenylated FMNH2 + phosphate
- AarF, Probable protein kinase of UbiI (COG0661): EUBC25_RS02965 (WP_230106764.1, 527 aa)
Not found in this genome: UbiC (COG3161), UbiH (COG0654), UbiG (COG2227), COQ7 (COG2941), COQ4 (COG5031)

Pathway or system: Ubiquinone biosynthesis.
